# Propanoate metabolism - Rickettsia massiliae MTU5
KEGG pathway rms00640
Organism: Rickettsia massiliae MTU5 (Prokaryotes > Bacteria > Alphaproteobacteria > Rickettsia)
The steps and any description are KEGG's general ones. This genome's genes are matched to them by orthology.
Class: Metabolism > Carbohydrate metabolism

## Reactions
* Propanoyl-CoA => (S)-Methylmalonyl-CoA. ATP + Propanoyl-CoA + HCO3- <=> ADP + Orthophosphate + (S)-Methylmalonyl-CoA (R01859, EC 6.4.1.3). Catalysed by propionyl-CoA carboxylase alpha subunit: accC (RMA_0985); propionyl-CoA carboxylase beta subunit: pccB (RMA_0986).
* (Z)-But-2-ene-1,2,3-tricarboxylate <=> (2S,3R)-3-Hydroxybutane-1,2,3-tricarboxylate. (2S,3R)-3-Hydroxybutane-1,2,3-tricarboxylate <=> (Z)-But-2-ene-1,2,3-tricarboxylate + H2O (R04425, EC 4.2.1.99). Catalysed by aconitate hydratase A / 2-methylisocitrate dehydratase: acnA (RMA_1250).
* Enzyme N6-(dihydrolipoyl)lysine => Enzyme N6-(lipoyl)lysine. Enzyme N6-(dihydrolipoyl)lysine + NAD+ <=> Enzyme N6-(lipoyl)lysine + NADH + H+ (R07618, EC 1.8.1.4). Catalysed by dihydrolipoyl dehydrogenase: lpdA2 (RMA_0786), lpdA1 (RMA_1256).
* Succinate <=> Succinyl-CoA. ATP + Succinate + CoA <=> ADP + Orthophosphate + Succinyl-CoA (R00405, EC 6.2.1.5). Catalysed by succinyl-CoA synthetase alpha subunit: sucD (RMA_0613); succinyl-CoA synthetase beta subunit: sucC (RMA_0614).
